Organism: Pisum sativum
Source: MapMan bin assignment (PLAZA 5.0)

Genes assigned to this bin (2):
- Psat5g088640
- Psat7g089280

MapMan bin: Protein biosynthesis > mRNA quality control > Exon Junction complex (EJC) > peripheral components > component ACINUS
Identifier: 17.3.1.2.4
Parent bin: Protein biosynthesis > mRNA quality control > Exon Junction complex (EJC) > peripheral components
